L-arginine biosynthesis in Salinivirga cyanobacteriivorans

Class: Amino-acid biosynthesis. Proteins placed by automatic annotation (unreviewed entries).

Sub-pathway: N(2)-acetyl-L-ornithine from L-glutamate
Step 1 of 4: amino-acid N-acetyltransferase (EC 2.3.1.1); glutamate N-acetyltransferase (EC 2.3.1.35). Genes: argJ (L21SP5_02751, A0A0S2I206)
  L-glutamate + acetyl-CoA = N-acetyl-L-glutamate + CoA + H(+) [RHEA:24292]
  N(2)-acetyl-L-ornithine + L-glutamate = N-acetyl-L-glutamate + L-ornithine [RHEA:15349]
Step 2 of 4: acetylglutamate kinase (EC 2.7.2.8). Genes: argB (L21SP5_02748, A0A0S2I1T6)
  N-acetyl-L-glutamate + ATP = N-acetyl-L-glutamyl 5-phosphate + ADP [RHEA:14629]
Step 3 of 4: N-acetyl-gamma-glutamyl-phosphate reductase (EC 1.2.1.38). Genes: argC (L21SP5_02750, A0A0S2I2F0)
  N-acetyl-L-glutamate 5-semialdehyde + phosphate + NADP(+) = N-acetyl-L-glutamyl 5-phosphate + NADPH + H(+) [RHEA:21588]
Step 4 of 4: acetylornithine transaminase (EC 2.6.1.11). Genes: argD (L21SP5_02749, A0A0S2I284)
  N(2)-acetyl-L-ornithine + 2-oxoglutarate = N-acetyl-L-glutamate 5-semialdehyde + L-glutamate [RHEA:18049]
